FMN biosynthesis in Rhizorhabdus histidinilytica

Class: Cofactor biosynthesis. Proteins placed by automatic annotation (unreviewed entries).

Sub-pathway: FMN from riboflavin (ATP route)
Step 1 of 1: riboflavin kinase (EC 2.7.1.26); FAD synthase (EC 2.7.7.2). Genes: SAMN06295920_102246 (A0A1T5AUQ2)
  riboflavin + ATP = FMN + ADP + H(+) [RHEA:14357]
  FMN + ATP + H(+) = FAD + diphosphate [RHEA:17237]
